Viral life cycle - HIV-1 - Actinomadura citrea
KEGG pathway acir03250
Organism: Actinomadura citrea (Prokaryotes > Bacteria > Actinomycetota > Actinomadura)
Projected from a reference pathway through KEGG orthologs, so not all of it need apply to this organism.
Class: Genetic Information Processing > Information processing in viruses

Genes
* OG979_18030: peptidylprolyl isomerase [K03767; EC 5.2.1.8]
